A KEGG organism pathway
Organism: Candidatus Kinetoplastidibacterium stringomonadis (Prokaryotes > Bacteria > Betaproteobacteria > Kinetoplastidibacterium)
Projected from a reference pathway through KEGG orthologs, so not all of it need apply to this organism.

## Genes
- CONE_0445: phosphocarrier protein [K02784]

This pathway is Phosphotransferase system (PTS) - Candidatus Kinetoplastidibacterium stringomonadis.
KEGG pathway kon02060
Class: Environmental Information Processing > Membrane transport

The phosphoenolpyruvate (PEP)-dependent phosphotransferase system (PTS) is a major mechanism used by bacteria for uptake of carbohydrates, particularly hexoses, hexitols, and disaccharides, where the source of energy is from PEP. The PTS consists of two general components, enzyme I (EI) and histidine phosphocarrier protein (HPr), and of membrane-bound sugar specific permeases (enzymes II). Each enzyme II (EII) complex consists of one or two hydrophobic integral membrane domains (domains C and D) and two hydrophilic domains (domains A and B). EII complexes may exist as distinct proteins or as a single multidomain protein. The PTS catalyzes the uptake of carbohydrates and their conversion into their respective phosphoesters during transport. There are four successive phosphoryl transfers in the PTS. Initial autophosphorylation of EI, using PEP as a substrate, is followed by transfer of the phosphoryl group from EI to HPr. EIIA catalyzes the self-phosphoryl transfer from HPr after which the phosphoryl group is transferred to histidine or cysteine residues of EIIB. The sugar is transported through the membrane-bound EIIC and is phosphorylated by the appropriate sugar-specific EIIB.
